Alternate Carbon Metabolism in synthetic bacterium JCVI-Syn3A
Subsystem of mmsyn_V5_bmb_sw_exnh3_20 (SystemsBioinformatics/ecmtool), a genome-scale metabolic model of synthetic bacterium JCVI-Syn3A. It holds 6 reactions and 4 genes.
The model file names no subsystems; reactions are grouped by the subsystem or pathway that their identifiers have in BiGG, VMH, KEGG or MetaCyc, so a group may be only a fragment of its pathway.

reaction | equation | compartment | EC | gene rule | PMID
Phosphopentomutase | D-ribose 1-phosphate → D-ribose 5-phosphate | cytosol | 5.4.2, 5.4.2.2, 5.4.2.7 | MMSYN1_0733 | -
Phosphopentomutase 2 (deoxyribose) | 2-Deoxy-D-ribose 1-phosphate → 2-Deoxy-D-ribose 5-phosphate | cytosol | 5.4.2.7 | MMSYN1_0733 | -
Deoxyribose-phosphate aldolase | 2-Deoxy-D-ribose 5-phosphate → Acetaldehyde + Glyceraldehyde 3-phosphate | cytosol | 4.1.2.4 | MMSYN1_0732 | -
Glycerol kinase | ATP + Glycerol → ADP + Glycerol 3-phosphate + H+ | cytosol | 2.7.1.30 | MMSYN1_0218 | -
Phosphoglucomutase | D-Glucose 6-phosphate → D-Glucose 1-phosphate | cytosol | 5.4.2.2, 5.4.2.5, 5.4.2.8 | MMSYN1_0733 | -
UDPglucose 4-epimerase | UDP-glucose → UDP-galactose | cytosol | 5.1.3.2 | MMSYN1_0813 | -

Genes: MMSYN1_0733, MMSYN1_0732, MMSYN1_0218, MMSYN1_0813